A KEGG organism pathway
Organism: Chromobacterium paludis (Prokaryotes > Bacteria > Betaproteobacteria > Chromobacterium)
Derived from the reference map by orthology, which does not show that the pathway is active here.

Genes:
mutS (FYK34_12765): DNA mismatch repair protein MutS [K03555]
mutL (FYK34_02085): DNA mismatch repair endonuclease MutL [K03572]
FYK34_17375: AAA family ATPase [K03657; EC 5.6.2.4]
sbcB (FYK34_02050): exodeoxyribonuclease I [K01141; EC 3.1.11.1]
FYK34_12290: exodeoxyribonuclease VII large subunit [K03601; EC 3.1.11.6]
FYK34_05565: exodeoxyribonuclease VII small subunit [K03602; EC 3.1.11.6]
recJ (FYK34_06285): single-stranded-DNA-specific exonuclease RecJ [K07462; EC 3.1.-.-]
FYK34_04610: single-stranded DNA-binding protein [K03111]
dnaE (FYK34_14540): DNA polymerase III subunit alpha [K02337; EC 2.7.7.7]
FYK34_19095: DNA polymerase III subunit beta [K02338; EC 2.7.7.7]
FYK34_18055: DNA polymerase III subunit beta [K02338; EC 2.7.7.7]
FYK34_03185: DNA polymerase III subunit gamma/tau [K02343; EC 2.7.7.7]
FYK34_16095: DNA polymerase III subunit delta [K02340; EC 2.7.7.7]
FYK34_13065: DNA polymerase III subunit delta' [K02341; EC 2.7.7.7]
FYK34_00845: ethanolamine utilization protein [K02342; EC 2.7.7.7]
dnaQ (FYK34_01725): DNA polymerase III subunit epsilon [K02342; EC 2.7.7.7]
FYK34_05350: 3'-5' exonuclease [K02342; EC 2.7.7.7]
FYK34_08885: 3'-5' exonuclease [K02342; EC 2.7.7.7]
FYK34_08740: DNA polymerase III subunit chi [K02339; EC 2.7.7.7]
ligA (FYK34_14200): NAD-dependent DNA ligase LigA [K01972; EC 6.5.1.2]

The pathway described above: Mismatch repair - Chromobacterium paludis
KEGG pathway chrm03430
Class: Genetic Information Processing > Replication and repair
